Lipoprotein biosynthesis (signal peptide cleavage) in Pseudomonas silesiensis

Class: Protein modification. Proteins placed by automatic annotation (unreviewed entries).

Other members. Genes: lspA (PMA3_03215, A0A191YMX0)
